Organism: Spirodela polyrhiza
Source: MapMan bin assignment (PLAZA 5.0)

Subgroup 1 (1):
Spipo4G0074000

MapMan bin: Protein homeostasis > ubiquitin-proteasome system > ubiquitin-fold protein conjugation > HUB conjugation
Identifier: 19.2.2.4
Parent bin: Protein homeostasis > ubiquitin-proteasome system > ubiquitin-fold protein conjugation
Child terms with annotated genes: Protein homeostasis > ubiquitin-proteasome system > ubiquitin-fold protein conjugation > HUB conjugation > ubiquitin-fold protein (HUB) (1)
